Glutathione metabolism in Larkinella knui

Class: Sulfur metabolism. Proteins placed by automatic annotation (unreviewed entries).

Member: gamma-glutamyltransferase (EC 2.3.2.2); glutathione gamma-glutamate hydrolase (EC 3.4.19.13). Genes: ggt (EHT87_11725, A0A3P1CQ58)
  an N-terminal (5-L-glutamyl)-[peptide] + an alpha-amino acid = 5-L-glutamyl amino acid + an N-terminal L-alpha-aminoacyl-[peptide] [RHEA:23904]
  glutathione + H2O = L-cysteinylglycine + L-glutamate [RHEA:28807]
  an S-substituted glutathione + H2O = an S-substituted L-cysteinylglycine + L-glutamate [RHEA:59468]
Member: glutathione gamma-glutamate hydrolase (EC 3.4.19.13); gamma-glutamyltransferase (EC 2.3.2.2). Genes: ggt (EHT87_29945, A0A3P1CBK0)
  an S-substituted glutathione + H2O = an S-substituted L-cysteinylglycine + L-glutamate [RHEA:59468]
  an N-terminal (5-L-glutamyl)-[peptide] + an alpha-amino acid = 5-L-glutamyl amino acid + an N-terminal L-alpha-aminoacyl-[peptide] [RHEA:23904]
  glutathione + H2O = L-cysteinylglycine + L-glutamate [RHEA:28807]
